Carbohydrate-active enzymes of one genome, by CAZy family (locus or protein name [GenBank protein]).
Glycoside Hydrolases (GH) in 36 proteins; GlycosylTransferases (GT) in 34 proteins; Polysaccharide Lyases (PL) in 2 proteins; Carbohydrate Esterases (CE) in 11 proteins; Carbohydrate-Binding Modules (CBM) in 16 proteins

GH1 (6): AAVC46_13755 (BglA) [XAP58266.1]; AAVC46_13655 [XAP55578.1]; AAVC46_15525 [XAP55896.1]; AAVC46_13250 [XAP55501.1]; AAVC46_06430 [XAP58202.1]; AAVC46_13355 [XAP55521.1]
GH3 (1): AAVC46_15205 [XAP55840.1]
GH4 (4): AAVC46_17485 [XAP56257.1]; AAVC46_04605 [XAP57257.1]; AAVC46_13075 [XAP55467.1]; AAVC46_17515 [XAP56263.1]
GH5 (1): AAVC46_03645 [XAP57074.1]
GH9+CBM3 (1): AAVC46_03630 [XAP57071.1]
GH10 (1): AAVC46_03640 [XAP57073.1]
GH11 (1): AAVC46_04970 [XAP57322.1]
GH13 (1): AAVC46_17790 (TreC) [XAP56314.1]
GH16 (1): AAVC46_16750 [XAP56124.1]
GH23 (2): AAVC46_01380 [XAP56645.1]; AAVC46_05060 [XAP57340.1]
GH28 (1): AAVC46_10695 [XAP55015.1]
GH30 (1): AAVC46_04590 [XAP57255.1]
GH32 (1): AAVC46_12850 [XAP55423.1]
GH38 (1): AAVC46_15545 (MngB) [XAP55900.1]
GH42 (1): AAVC46_13575 [XAP55562.1]
GH43+CBM6 (1): AAVC46_04595 [XAP58189.1]
GH43+CBM91 (1): AAVC46_04990 [XAP57326.1]
GH48 (1): AAVC46_03635 [XAP57072.1]
GH51 (1): AAVC46_08375 [XAP57968.1]
GH53 (1): AAVC46_13570 [XAP55561.1]
GH73 (1): AAVC46_11815 [XAP55227.1]
GH105 (1): AAVC46_09105 [XAP58109.1]
GH126 (1): AAVC46_16395 [XAP56063.1]
GH171 (1): AAVC46_15200 [XAP55839.1]
GHnc (2): AAVC46_18250 [XAP58328.1]; AAVC46_09660 [XAP58230.1]
GT1 (1): AAVC46_11230 [XAP55115.1]
GT2 (11): AAVC46_18110 [XAP56376.1]; AAVC46_11130 [XAP55099.1]; AAVC46_11700 [XAP55205.1]; AAVC46_12820 [XAP55417.1]; AAVC46_12775 [XAP55408.1]; AAVC46_05315 [XAP57389.1]; AAVC46_17570 [XAP56273.1]; AAVC46_16410 [XAP56066.1]; AAVC46_11145 [XAP55102.1]; AAVC46_11900 [XAP55243.1]; AAVC46_17600 [XAP56279.1]
GT4 (6): AAVC46_11150 [XAP55103.1]; AAVC46_11140 [XAP55101.1]; AAVC46_11695 [XAP55204.1]; AAVC46_11785 [XAP55221.1]; AAVC46_11725 [XAP55210.1]; AAVC46_05725 (BshA) [XAP57468.1]
GT26 (1): AAVC46_11805 [XAP55225.1]
GT28 (2): AAVC46_02915 (MurG) [XAP56933.1]; AAVC46_05480 [XAP57422.1]
GT51 (4): AAVC46_05660 [XAP57455.1]; AAVC46_00735 [XAP56521.1]; AAVC46_09960 [XAP54878.1]; AAVC46_12520 [XAP55363.1]
GT119 (5): AAVC46_02910 (SpovE) [XAP56932.1]; AAVC46_12885 [XAP55430.1]; AAVC46_09560 (FtsW) [XAP54804.1]; AAVC46_09555 (RodA) [XAP54803.1]; AAVC46_02720 (FtsW) [XAP56899.1]
GT122 (1): AAVC46_11135 [XAP55100.1]
GTnc (3): AAVC46_17565 [XAP56272.1]; AAVC46_17575 [XAP56274.1]; AAVC46_12745 [XAP55402.1]
PL1 (1): AAVC46_13135 [XAP58261.1]
PL9 (1): AAVC46_13060 [XAP55464.1]
CE4 (5): AAVC46_07360 [XAP57780.1]; AAVC46_07400 [XAP57788.1]; AAVC46_11195 [XAP55110.1]; AAVC46_17885 (PdaA) [XAP56333.1]; AAVC46_15150 (PdaB) [XAP55834.1]
CE7 (1): AAVC46_15960 [XAP55979.1]
CE8 (1): AAVC46_04875 [XAP57306.1]
CE9 (1): AAVC46_11405 (NagA) [XAP55146.1]
CE12 (1): AAVC46_18005 [XAP56356.1]
CE14 (1): AAVC46_05730 (Bshb1) [XAP57469.1]
CEnc (1): AAVC46_01565 [XAP56680.1]
CBM50 (8): AAVC46_02350 [XAP56832.1]; AAVC46_18245 [XAP58327.1]; AAVC46_07960 (SafA) [XAP57892.1]; AAVC46_08100 [XAP57918.1]; AAVC46_09655 [XAP54822.1]; AAVC46_01670 [XAP56699.1]; AAVC46_06040 [XAP57531.1]; AAVC46_06005 [XAP57524.1]
CBM50+CBM50 (2): AAVC46_00440 [XAP56464.1]; AAVC46_05090 [XAP57345.1]
CBM50+CBM50+CBM50+CBM50 (1): AAVC46_05175 [XAP57361.1]
CBM50+CBM50+GH18 (1): AAVC46_14305 [XAP55692.1]
CBM63 (1): AAVC46_06325 [XAP57586.1]

Together, these records describe Bacillus pumilus FUA2119.